L-cysteine biosynthesis in Acinetobacter parvus DSM 16617 = CIP 108168

Class: Amino-acid biosynthesis. Proteins placed by automatic annotation (unreviewed entries).

Sub-pathway: L-cysteine from L-serine
Step 2 of 2: cysteine synthase (EC 2.5.1.47). Genes: F988_00416 (N8QFR6), F988_01187 (N8RSS2)
  O-acetyl-L-serine + hydrogen sulfide = L-cysteine + acetate [RHEA:14829]
